L-isoleucine biosynthesis in Parafilimonas terrae

Class: Amino-acid biosynthesis. Proteins placed by automatic annotation (unreviewed entries).

Sub-pathway: 2-oxobutanoate from L-threonine
Step 1 of 1: threonine ammonia-lyase (EC 4.3.1.19). Genes: ilvA (SAMN05444277_103118, A0A1I5U7I6)
  L-threonine = 2-oxobutanoate + NH4(+) [RHEA:22108]

Sub-pathway: L-isoleucine from 2-oxobutanoate
Step 1 of 4: acetolactate synthase (EC 2.2.1.6). Genes: SAMN05444277_103125 (A0A1I5U814), SAMN05444277_103126 (A0A1I5U864)
  2 pyruvate + H(+) = (2S)-2-acetolactate + CO2 [RHEA:25249]
Step 3 of 4: dihydroxy-acid dehydratase (EC 4.2.1.9). Genes: ilvD (SAMN05444277_103128, A0A1I5U873)
  (2R)-2,3-dihydroxy-3-methylbutanoate = 3-methyl-2-oxobutanoate + H2O [RHEA:24809]
  (2R,3R)-2,3-dihydroxy-3-methylpentanoate = (S)-3-methyl-2-oxopentanoate + H2O [RHEA:27694]
Step 4 of 4: branched-chain-amino-acid transaminase (EC 2.6.1.42). Genes: SAMN05444277_10432 (A0A1I5UU02)
  L-valine + 2-oxoglutarate = 3-methyl-2-oxobutanoate + L-glutamate [RHEA:24813]
  L-leucine + 2-oxoglutarate = 4-methyl-2-oxopentanoate + L-glutamate [RHEA:18321]
  L-isoleucine + 2-oxoglutarate = (S)-3-methyl-2-oxopentanoate + L-glutamate [RHEA:24801]

Not placed at a step:
Other members. Genes: SAMN05444277_103121 (A0A1I5U7P7)
